EMBL GEMs Millisia brevis NBRC 105863: Pentose phosphate pathway
Organism: Millisia brevis NBRC 105863
9 reactions and 9 genes.
The model file names no subsystems; reactions are grouped by the subsystem or pathway that their identifiers have in BiGG, VMH, KEGG or MetaCyc, so a group may be only a fragment of its pathway.

1. Beta-D-Glucose-6-phosphate NADP+ 1-oxoreductase, EC 1.1.1.49
   NADP+ + Beta D glucose 6 phosphate → 6-phospho-D-glucono-1,5-lactone + H+ + NADPH  (cytosol)
   Genes: WP_066907917.1

2. Glucose 6-phosphate dehydrogenase, EC 1.1.1.49
   D-Glucose 6-phosphate + NADP+ ⇌ 6-phospho-D-glucono-1,5-lactone + H+ + NADPH  (cytosol)
   Genes: WP_066903719.1 or WP_066907917.1

3. 6-phosphogluconolactonase, EC 3.1.1.31
   6-phospho-D-glucono-1,5-lactone + H2O → 6-Phospho-D-gluconate + H+  (cytosol)
   Genes: WP_066903721.1

4. Phosphogluconate dehydrogenase, EC 1.1.1.44
   6-Phospho-D-gluconate + NADP+ → CO2 + NADPH + D-Ribulose 5-phosphate  (cytosol)
   Genes: WP_066903185.1 or WP_066906702.1

5. Ribulose 5-phosphate 3-epimerase, EC 5.1.3.1
   D-Ribulose 5-phosphate ⇌ D-Xylulose 5-phosphate  (cytosol)
   Genes: WP_066903756.1

6. Transketolase, EC 2.2.1.1
   Alpha-D-Ribose 5-phosphate + D-Xylulose 5-phosphate ⇌ Glyceraldehyde 3-phosphate + Sedoheptulose 7-phosphate  (cytosol)
   Genes: WP_066903715.1

7. Transaldolase, EC 2.2.1.2
   Glyceraldehyde 3-phosphate + Sedoheptulose 7-phosphate ⇌ D-Erythrose 4-phosphate + D-Fructose 6-phosphate  (cytosol)
   Genes: WP_066903717.1

8. Transketolase, EC 2.2.1.1
   D-Erythrose 4-phosphate + D-Xylulose 5-phosphate ⇌ D-Fructose 6-phosphate + Glyceraldehyde 3-phosphate  (cytosol)
   Genes: WP_066903715.1

9. Ribose-5-phosphate isomerase, EC 5.3.1.6
   Alpha-D-Ribose 5-phosphate ⇌ D-Ribulose 5-phosphate  (cytosol)
   Genes: WP_066904698.1

Genes: WP_066907917.1, WP_066903719.1, WP_066903185.1, WP_066906702.1, WP_066903721.1, WP_066903756.1, WP_066904698.1, WP_066903717.1, WP_066903715.1